# Zpz_sc03733.1.g00010.1.am.mk targets

Organism: Zoysia pacifica
Source: PlantRegMap
Method: promoter motif matches that lie in conserved elements or pass the FunTFBS conservation filter

Targets with a functional binding site (FunTFBS) (10):
Zpz_sc00060.1.g00080.1.am.mk, Zpz_sc00313.1.g00250.1.sm.mkhc, Zpz_sc00638.1.g00150.1.sm.mk, Zpz_sc00939.1.g00090.1.am.mk, Zpz_sc00451.1.g00100.1.am.mk, Zpz_sc02566.1.g00090.1.sm.mkhc, Zpz_sc01274.1.g00080.1.sm.mk, Zpz_sc00148.1.g00670.1.am.mkhc, Zpz_sc04737.1.g00060.1.sm.mk, Zpz_sc00638.1.g00140.1.am.mk

Targets with a motif in a conserved element (25):
Zpz_sc00004.1.g00050.1.am.mk, Zpz_sc00030.1.g00380.1.sm.mk, Zpz_sc00046.1.g00540.1.am.mk, Zpz_sc00130.1.g00250.1.sm.mkhc, Zpz_sc00219.1.g00120.1.am.mk, Zpz_sc00421.1.g00280.1.am.mk, Zpz_sc00550.1.g00230.1.am.mk, Zpz_sc00634.1.g00170.1.am.mk, Zpz_sc00671.1.g00150.1.am.mkhc, Zpz_sc00817.1.g00180.1.sm.mk, Zpz_sc00911.1.g00140.1.sm.mkhc, Zpz_sc00928.1.g00200.1.am.mk, Zpz_sc00928.1.g00210.1.am.mk, Zpz_sc00942.1.g00170.1.am.mk, Zpz_sc01081.1.g00220.1.sm.mk, Zpz_sc01325.1.g00090.1.sm.mk, Zpz_sc01518.1.g00050.1.sm.mkhc, Zpz_sc01548.1.g00160.1.am.mkhc, Zpz_sc01614.1.g00160.1.sm.mkhc, Zpz_sc01802.1.g00110.1.sm.mkhc, Zpz_sc02146.1.g00110.1.sm.mkhc, Zpz_sc02364.1.g00030.1.am.mk, Zpz_sc02814.1.g00060.1.am.mk, Zpz_sc03561.1.g00010.1.sm.mk, Zpz_sc03656.1.g00030.1.sm.mk
